KDO(2)-lipid A biosynthesis in Acinetobacter nectaris CIP 110549

Class: Glycolipid biosynthesis. Proteins placed by automatic annotation (unreviewed entries).

Sub-pathway: KDO(2)-lipid A from CMP-3-deoxy-D-manno-octulosonate and lipid IV(A)
Step 3 of 4: Kdo2-lipid IVA acyltransferase (EC 2.3.1.241). Genes: lpxL (P256_01794, V2T793)
  an alpha-Kdo-(2->4)-alpha-Kdo-(2->6)-lipid IVA + a fatty acyl-[ACP] = an alpha-Kdo-(2->4)-alpha-Kdo-(2->6)-(acyl)-lipid IVA + holo-[ACP] [RHEA:69396]

Not placed at a step:
Other members. Genes: acpP (P256_02099, V2TIG7)
